# Aminoacyl-tRNA biosynthesis - Mycoplasmopsis californica ST-6
KEGG pathway mcr00970
Organism: Mycoplasmopsis californica ST-6 (Prokaryotes > Bacteria > Mycoplasmatota > Mycoplasmopsis)
Derived from the reference map by orthology, which does not show that the pathway is active here.
Class: Genetic Information Processing > Translation

Reactions:
  L-Tyrosine => L-Tyrosyl-tRNA(Tyr). ATP + L-Tyrosine + tRNA(Tyr) <=> AMP + Diphosphate + L-Tyrosyl-tRNA(Tyr) (R02918, EC 6.1.1.1). Catalysed by tyrosyl-tRNA synthetase: tyrS (MCFN_00125).
  L-Alanine => L-Alanyl-tRNA. ATP + L-Alanine + tRNA(Ala) <=> AMP + Diphosphate + L-Alanyl-tRNA (R03038, EC 6.1.1.7). Catalysed by alanyl-tRNA synthetase: alaS (MCFN_02800).
  L-Arginine => L-Arginyl-tRNA(Arg). ATP + L-Arginine + tRNA(Arg) <=> AMP + Diphosphate + L-Arginyl-tRNA(Arg) (R03646, EC 6.1.1.19). Catalysed by arginyl-tRNA synthetase: argS (MCFN_01350).
  L-Asparagine => L-Asparaginyl-tRNA(Asn). ATP + L-Asparagine + tRNA(Asn) <=> AMP + Diphosphate + L-Asparaginyl-tRNA(Asn) (R03648, EC 6.1.1.22). Catalysed by asparaginyl-tRNA synthetase: asnS (MCFN_01880).
  L-Asparaginyl-tRNA(Asn) => L-Aspartyl-tRNA(Asn). L-Asparaginyl-tRNA(Asn) + L-Glutamate + Orthophosphate + ADP <=> L-Aspartyl-tRNA(Asn) + L-Glutamine + ATP + H2O (R04212, EC 6.3.5.6). Catalysed by aspartyl-tRNA(Asn)/glutamyl-tRNA(Gln) amidotransferase subunit A: gatA (MCFN_03140); aspartyl-tRNA(Asn)/glutamyl-tRNA(Gln) amidotransferase subunit B: gatB (MCFN_03145); aspartyl-tRNA(Asn)/glutamyl-tRNA(Gln) amidotransferase subunit C: gatC (MCFN_03135).
  L-Cysteine => L-Cysteinyl-tRNA(Cys). ATP + L-Cysteine + tRNA(Cys) <=> AMP + Diphosphate + L-Cysteinyl-tRNA(Cys) (R03650, EC 6.1.1.16). Catalysed by cysteinyl-tRNA synthetase: cysS (MCFN_00090).
  L-Glutamate => L-Glutamyl-tRNA(Gln). ATP + L-Glutamate + tRNA(Gln) <=> AMP + Diphosphate + L-Glutamyl-tRNA(Gln) (R03651, EC 6.1.1.24). Catalysed by nondiscriminating glutamyl-tRNA synthetase: gltX (MCFN_01250).
  Glutaminyl-tRNA => L-Glutamyl-tRNA(Gln). Glutaminyl-tRNA + L-Glutamate + Orthophosphate + ADP <=> L-Glutamyl-tRNA(Gln) + L-Glutamine + ATP + H2O (R03905, EC 6.3.5.7). Catalysed by aspartyl-tRNA(Asn)/glutamyl-tRNA(Gln) amidotransferase subunit A: gatA; aspartyl-tRNA(Asn)/glutamyl-tRNA(Gln) amidotransferase subunit B: gatB; aspartyl-tRNA(Asn)/glutamyl-tRNA(Gln) amidotransferase subunit C: gatC.
  Glycine => Glycyl-tRNA(Gly). ATP + Glycine + tRNA(Gly) <=> AMP + Diphosphate + Glycyl-tRNA(Gly) (R03654, EC 6.1.1.14). Catalysed by glycyl-tRNA synthetase: glyS (MCFN_01385).
  L-Histidine => L-Histidyl-tRNA(His). ATP + L-Histidine + tRNA(His) <=> AMP + Diphosphate + L-Histidyl-tRNA(His) (R03655, EC 6.1.1.21). Catalysed by histidyl-tRNA synthetase: hisS (MCFN_02575).
  L-Isoleucine => L-Isoleucyl-tRNA(Ile). ATP + L-Isoleucine + tRNA(Ile) <=> AMP + Diphosphate + L-Isoleucyl-tRNA(Ile) (R03656, EC 6.1.1.5). Catalysed by isoleucyl-tRNA synthetase: ileS (MCFN_01195).
  L-Leucine => L-Leucyl-tRNA. ATP + L-Leucine + tRNA(Leu) <=> AMP + Diphosphate + L-Leucyl-tRNA (R03657, EC 6.1.1.4). Catalysed by leucyl-tRNA synthetase: leuS (MCFN_01525).
  L-Lysine => L-Lysyl-tRNA. ATP + L-Lysine + tRNA(Lys) <=> AMP + Diphosphate + L-Lysyl-tRNA (R03658, EC 6.1.1.6). Catalysed by lysyl-tRNA synthetase, class II: lysS (MCFN_00370).
  L-Methionine => L-Methionyl-tRNA. ATP + L-Methionine + tRNA(Met) <=> AMP + Diphosphate + L-Methionyl-tRNA (R03659, EC 6.1.1.10). Catalysed by methionyl-tRNA synthetase: metS (MCFN_00455).
  L-Methionyl-tRNA + 10-Formyltetrahydrofolate <=> Tetrahydrofolate + N-Formylmethionyl-tRNA (R03940, EC 2.1.2.9). Catalysed by methionyl-tRNA formyltransferase: fmt (MCFN_03250).
  L-Phenylalanine => L-Phenylalanyl-tRNA(Phe). ATP + L-Phenylalanine + tRNA(Phe) <=> AMP + Diphosphate + L-Phenylalanyl-tRNA(Phe) (R03660, EC 6.1.1.20). Catalysed by phenylalanyl-tRNA synthetase alpha chain: pheS (MCFN_02535); phenylalanyl-tRNA synthetase beta chain: pheT (MCFN_02525).
  L-Proline => L-Prolyl-tRNA(Pro). ATP + L-Proline + tRNA(Pro) <=> AMP + Diphosphate + L-Prolyl-tRNA(Pro) (R03661, EC 6.1.1.15). Catalysed by prolyl-tRNA synthetase: proS (MCFN_03020).
  L-Serine => L-Seryl-tRNA(Ser). ATP + L-Serine + tRNA(Ser) <=> AMP + Diphosphate + L-Seryl-tRNA(Ser) (R03662, EC 6.1.1.11). Catalysed by seryl-tRNA synthetase: serS (MCFN_00065).
  L-Threonine => L-Threonyl-tRNA(Thr). ATP + L-Threonine + tRNA(Thr) <=> AMP + Diphosphate + L-Threonyl-tRNA(Thr) (R03663, EC 6.1.1.3). Catalysed by threonyl-tRNA synthetase: thrS (MCFN_01510).
  L-Tryptophan => L-Tryptophanyl-tRNA(Trp). ATP + L-Tryptophan + tRNA(Trp) <=> AMP + Diphosphate + L-Tryptophanyl-tRNA(Trp) (R03664, EC 6.1.1.2). Catalysed by tryptophanyl-tRNA synthetase: trpS (MCFN_01505).
  L-Valine => L-Valyl-tRNA(Val). ATP + L-Valine + tRNA(Val) <=> AMP + Diphosphate + L-Valyl-tRNA(Val) (R03665, EC 6.1.1.9). Catalysed by valyl-tRNA synthetase: valS (MCFN_01635).
  L-Aspartate => L-Aspartyl-tRNA(Asp). tRNA(Asp) + L-Aspartate + ATP <=> L-Aspartyl-tRNA(Asp) + Diphosphate + AMP (R05577, EC 6.1.1.12). Catalysed by aspartyl-tRNA synthetase: aspS (MCFN_02135).
  L-Glutamate => L-Glutamyl-tRNA(Glu). tRNA(Glu) + L-Glutamate + ATP <=> L-Glutamyl-tRNA(Glu) + Diphosphate + AMP (R05578, EC 6.1.1.24). Catalysed by nondiscriminating glutamyl-tRNA synthetase: gltX.
  L-Serine => L-Seryl-tRNA(Sec). ATP + L-Serine + tRNA(Sec) <=> AMP + Diphosphate + L-Seryl-tRNA(Sec) (R08218, EC 6.1.1.11). Catalysed by seryl-tRNA synthetase: serS.

Other genes on the map:
  MCFN_01110: tRNA-Ala [K14218]
  MCFN_00365: tRNA-Arg [K14219]
  MCFN_01355: tRNA-Arg [K14219]
  MCFN_02715: tRNA-Asn [K14220]
  MCFN_01135: tRNA-Asp [K14221]
  MCFN_01360: tRNA-Cys [K14222]
  MCFN_03185: tRNA-Gln [K14223]
  MCFN_02720: tRNA-Glu [K14224]
  MCFN_02605: tRNA-Gly [K14225]
  MCFN_02710: tRNA-Gly [K14225]
  MCFN_00395: tRNA-His [K14226]
  MCFN_02900: tRNA-Ile [K14227]
  MCFN_01745: tRNA-Leu [K14228]
  MCFN_00535: tRNA-Leu [K14228]
  MCFN_01305: tRNA-Leu [K14228]
  MCFN_00540: tRNA-Lys [K14229]
  MCFN_01115: tRNA-Met [K14230]
  MCFN_01120: tRNA-Met [K14230]
  MCFN_01130: tRNA-Met [K14230]
  MCFN_01140: tRNA-Phe [K14231]
  MCFN_01105: tRNA-Pro [K14232]
  MCFN_01030: tRNA-Ser [K14233]
  MCFN_01125: tRNA-Ser [K14233]
  MCFN_02915: tRNA-Ser [K14233]
  MCFN_00130: tRNA-Thr [K14234]
  MCFN_01300: tRNA-Thr [K14234]
  MCFN_03260: tRNA-Thr [K14234]
  MCFN_00515: tRNA-Trp [K14235]
  MCFN_03190: tRNA-Tyr [K14236]
  MCFN_02725: tRNA-Val [K14237]
  MCFN_03270: tRNA-Trp [K14238]
